Taurine and hypotaurine metabolism - Rhodococcus triatomae
KEGG pathway rtm00430
Organism: Rhodococcus triatomae (Prokaryotes > Bacteria > Actinomycetota > Rhodococcus)
Projected from a reference pathway through KEGG orthologs, so not all of it need apply to this organism.
Class: Metabolism > Metabolism of other amino acids

[Phosphate acetyltransferase-acetate kinase pathway, acetyl-CoA => acetate (module M00579, complete in this genome)]
(1) Acetyl-CoA <=> Acetyl phosphate. Acetyl-CoA + Orthophosphate <=> CoA + Acetyl phosphate (R00230, EC 2.3.1.8). Catalysed by phosphate acetyltransferase: pta (G4H71_14545).
(2) Acetyl phosphate <=> Acetate. ATP + Acetate <=> ADP + Acetyl phosphate (R00315, EC 2.7.2.1). Catalysed by acetate kinase: G4H71_14550.

[Further reactions]
- L-Cysteate => Taurine. L-Cysteate <=> Taurine + CO2 (R01682, EC 4.1.1.15). Catalysed by glutamate decarboxylase: G4H71_13880.
- L-Glutamate => 2-Oxoglutarate. L-Glutamate + NAD+ + H2O <=> 2-Oxoglutarate + Ammonia + NADH + H+ (R00243, EC 1.4.1.2). Catalysed by glutamate dehydrogenase: G4H71_02045.
- Taurine => Aminoacetaldehyde + Sulfite. Taurine + 2-Oxoglutarate + Oxygen <=> Sulfite + Aminoacetaldehyde + Succinate + CO2 (R05320, EC 1.14.11.17). Catalysed by taurine dioxygenase: G4H71_00105.
- 3-Sulfino-L-alanine => Hypotaurine. 3-Sulfino-L-alanine <=> Hypotaurine + CO2 (R02466, EC 4.1.1.15). Catalysed by glutamate decarboxylase: G4H71_13880.

[Modules complete in this genome]
- Phosphate acetyltransferase-acetate kinase pathway, acetyl-CoA => acetate (M00579)
